MapMan bin: Cell wall organisation > sporopollenin > exine wall formation > exine patterning factor (NEF1)
Species: Glycine max
Database: MapMan bin assignment (PLAZA 5.0)
Identifier: 21.8.3.2
Parent bin: Cell wall organisation > sporopollenin > exine wall formation

Genes assigned to this bin (2):
- LOC100808864 (uncharacterized LOC100808864)
- LOC100819962 (uncharacterized LOC100819962)
